Phosphatidylinositol signaling pathway in Terrapene triunguis

Class: Signal transduction. Proteins placed by automatic annotation (unreviewed entries).

Member. Genes: INPP4A (A0A674I0C8)
  1D-myo-inositol 3,4-bisphosphate + H2O = 1D-myo-inositol 3-phosphate + phosphate [RHEA:43388]
  1D-myo-inositol 1,3,4-trisphosphate + H2O = 1D-myo-inositol 1,3-bisphosphate + phosphate [RHEA:43392]
Member. Genes: INPP4A (A0A674HZ43)
  1D-myo-inositol 1,3,4-trisphosphate + H2O = 1D-myo-inositol 1,3-bisphosphate + phosphate [RHEA:43392]
  1D-myo-inositol 3,4-bisphosphate + H2O = 1D-myo-inositol 3-phosphate + phosphate [RHEA:43388]
